Organism: Fusarium venenatum. Proteins placed by automatic annotation (unreviewed entries).

Sub-pathway: GMP from XMP (L-Gln route)
Step 1 of 1: GMP synthase (glutamine-hydrolyzing) (EC 6.3.5.2). Genes: A0A2L2TNK7
  XMP + L-glutamine + ATP + H2O = GMP + L-glutamate + AMP + diphosphate + 2 H(+) [RHEA:11680]

Pathway: GMP biosynthesis (purine metabolism) in Fusarium venenatum.
